# Cyp2e1
Organism: Mus musculus (translated from human by orthology)
Evidence: text mining, prediction, high-throughput screens or automatic expansion of pathway diagrams; not curated as such by hand
Identifier: Q05421
Protein name: Cytochrome P450 2E1

Text-mined or predicted regulation:
Nfe2l2 (Nuclear factor erythroid 2-related factor 2) induces transcription of Cyp2e1 [ExTRI; PMID 19671018, 23400918]
Atf4 (Cyclic AMP-dependent transcription factor ATF-4) induces transcription of Cyp2e1 [ExTRI; PMID 24373582]
Cebpb (CCAAT/enhancer-binding protein beta) induces transcription of Cyp2e1 [ExTRI; PMID 7710685]
Dbp (D site-binding protein) induces transcription of Cyp2e1 [ExTRI; PMID 7710685]
Hnf1b (Hepatocyte nuclear factor 1-beta) induces transcription of Cyp2e1 [ExTRI; PMID 7710685]
Nfat5 (Nuclear factor of activated T-cells 5) induces transcription of Cyp2e1 [ExTRI; PMID 17440116]
Nr2f1 induces transcription of Cyp2e1 [ExTRI; PMID 15488474]
Sp1 induces transcription of Cyp2e1 [ExTRI; PMID 12529372]
Transcription factors without a cited paper, each regulates transcription of Cyp2e1: Ctcf, Egr1, Foxa1, Gata3, Hnf4a, Tfap2c [PAZAR, DoRothEA confidence D]; Elf5, Hes1, Satb1 [ReMap, DoRothEA confidence D]; Ets1 [HOCOMOCO, PAZAR, DoRothEA confidence C]